Organism: Symmachiella dynata. Proteins placed by automatic annotation (unreviewed entries).

Other members. Genes: Mal52_11710 (A0A517ZJQ8), strE (Mal52_46000, A0A517ZUE1)

Pathway: UDP-alpha-D-xylose biosynthesis (nucleotide-sugar biosynthesis) in Symmachiella dynata.
